A KEGG organism pathway
Organism: Anopheles coustani (Eukaryotes > Animals > Insects > Diptera)
Genes are placed on KEGG's reference pathway by orthology. The organism may not use every step.
Only part of this genome's gene assignments is listed here.

## Reactions
  GM1 => GM2. GM1 + H2O <=> GM2 + D-Galactose (R06010, EC 3.2.1.23). Catalysed by beta-galactosidase: 131259268, 131259279.
  GM2 => GM3. GM2 + H2O <=> GM3 + N-Acetyl-D-galactosamine (R06004, EC 3.2.1.52). Catalysed by hexosaminidase: Hexo1 (131266448).

## Other genes on the map
  131265566: MFS transporter, PAT family, solute carrier family 33 (acetyl-CoA transportor), member 1 [K03372; EC 2.3.1.-]

The pathway described above: Glycosphingolipid biosynthesis - ganglio series - Anopheles coustani
KEGG pathway acos00604
Class: Metabolism > Glycan biosynthesis and metabolism
